Organism: Alloscardovia macacae. Proteins placed by automatic annotation (unreviewed entries).

Sub-pathway: UDP-N-acetyl-alpha-D-glucosamine from N-acetyl-alpha-D-glucosamine 1-phosphate
Step 1 of 1: UDP-N-acetylglucosamine diphosphorylase (EC 2.7.7.23); glucosamine-1-phosphate N-acetyltransferase (EC 2.3.1.157). Genes: glmU (ALMA_1142, A0A261F374)
  N-acetyl-alpha-D-glucosamine 1-phosphate + UTP + H(+) = UDP-N-acetyl-alpha-D-glucosamine + diphosphate [RHEA:13509]
  alpha-D-glucosamine 1-phosphate + acetyl-CoA = N-acetyl-alpha-D-glucosamine 1-phosphate + CoA + H(+) [RHEA:13725]

Pathway: UDP-N-acetyl-alpha-D-glucosamine biosynthesis (nucleotide-sugar biosynthesis) in Alloscardovia macacae.
